MapMan bin: Protein biosynthesis > organelle machinery > translation elongation > elongation factor (EF-Ts)
Species: Brassica oleracea
Database: MapMan bin assignment (PLAZA 5.0)
Identifier: 17.7.4.2
Parent bin: Protein biosynthesis > organelle machinery > translation elongation

Genes assigned to this bin (2):
- BolC1t01006H
- BolC3t15847H
